Organism: Musicola paradisiaca Ech703, genome GCF_000023545.1 (Gammaproteobacteria); 11 of 21 orthologous groups of one pathway present.

- SUI1, Translation initiation factor 1 (eIF-1/SUI1) (COG0023): DD703_RS08505 (WP_012765318.1, 108 aa)
- TufA, Translation elongation factor EF-Tu, a GTPase (COG0050): DD703_RS02010 (WP_012764037.1, 394 aa)
- Pth, Peptidyl-tRNA hydrolase (COG0193; EC 3.1.1.29): DD703_RS09240 (WP_012765460.1, 195 aa)
- PrfA, Protein chain release factor RF1 (COG0216): DD703_RS09270 (WP_012765466.1, 361 aa)
- Efp, Translation elongation factor P (EF-P)/translation initiation factor 5A (eIF-5A) (COG0231): DD703_RS02360 (WP_012764096.1, 188 aa), DD703_RS11625 (WP_015854023.1, 190 aa)
- Tsf, Translation elongation factor EF-Ts (COG0264): DD703_RS14845 (WP_015854656.1, 285 aa)
- InfC, Translation initiation factor IF-3 (COG0290): DD703_RS20530 (WP_015853750.1, 180 aa)
- FusA, Translation elongation factor EF-G, a GTPase (COG0480): DD703_RS02005 (WP_012764036.1, 704 aa)
- InfB, Translation initiation factor IF-2, a GTPase (COG0532): DD703_RS16640 (WP_015855008.1, 901 aa)
- PrfB, Protein chain release factor PrfB (COG1186): DD703_RS16380 (WP_015854959.1, 365 aa)
- PrfC, Peptide chain release factor RF-3 (COG4108): DD703_RS17240 (WP_015855124.1, 529 aa)
Not found in this genome: InfA (COG0361), SUI2 (COG1093), GCD2 (COG1184), eRF1 (COG1503), GCD7 (COG1601), TIF6 (COG1976), EFB1 (COG2092), SelB (COG3276), TEF1 (COG5256), GCD11 (COG5257)

Pathway or system: Translation factors.
